Pathway: Novobiocin biosynthesis - Blautia sp. SC05B48
KEGG pathway blab00401
Organism: Blautia sp. SC05B48 (Prokaryotes > Bacteria > Clostridia > Blautia)
Derived from the reference map by orthology, which does not show that the pathway is active here.
Class: Metabolism > Biosynthesis of other secondary metabolites

[Reactions]
L-Tyrosine <=> 3-(4-Hydroxyphenyl)pyruvate. L-Tyrosine + 2-Oxoglutarate <=> 3-(4-Hydroxyphenyl)pyruvate + L-Glutamate (R00734, EC 2.6.1.1, 2.6.1.9). Catalysed by histidinol-phosphate aminotransferase: EYS05_09150; aspartate aminotransferase: EYS05_08500.
Prephenate => 3-(4-Hydroxyphenyl)pyruvate. Prephenate + NAD+ <=> 3-(4-Hydroxyphenyl)pyruvate + CO2 + NADH + H+ (R01728, EC 1.3.1.12). Catalysed by prephenate dehydrogenase: EYS05_16330.
